Organism: Arthrobacter mobilis. Proteins placed by automatic annotation (unreviewed entries).

Sub-pathway: (S)-allantoin from urate
Step 1 of 3: factor independent urate hydroxylase (EC 1.7.3.3). Genes: pucL (HGG74_19885, A0A7X6K7V1)
  urate + O2 + H2O = 5-hydroxyisourate + H2O2 [RHEA:21368]

Pathway: urate degradation (purine metabolism) in Arthrobacter mobilis.
